# evm.TU.supercontig_306.1 targets

Organism: Carica papaya
Source: PlantRegMap
Method: promoter scan with the factor's binding motif, no further support

Genes with the motif in their promoter (304):
evm.TU.supercontig_2.44, evm.TU.supercontig_365.5, evm.TU.supercontig_3.381, evm.TU.contig_43960, evm.TU.contig_33526, evm.TU.contig_45488, evm.TU.supercontig_24.83, evm.TU.supercontig_52.57, evm.TU.supercontig_15.84, evm.TU.contig_47938, evm.TU.supercontig_195.34, evm.TU.supercontig_121.11, evm.TU.supercontig_5.299, evm.TU.contig_47269, gevm.TU.contig_43960.4, evm.TU.supercontig_488.2, evm.TU.supercontig_23.170, evm.TU.contig_47069, evm.TU.contig_38375, evm.TU.contig_47357, evm.TU.supercontig_94.61, evm.TU.contig_33939, evm.TU.supercontig_50.163, evm.TU.supercontig_66.61, gevm.TU.contig_46398.3,
evm.TU.supercontig_26.272, evm.TU.supercontig_140.32, evm.TU.supercontig_1398.1, evm.TU.supercontig_63.25, evm.TU.supercontig_74.35, evm.TU.supercontig_282.15, evm.TU.supercontig_54.7, evm.TU.supercontig_2283.1, evm.TU.contig_48122, evm.TU.supercontig_3.409, evm.TU.supercontig_48.191, gevm.TU.contig_46027.1, evm.TU.supercontig_55.138, evm.TU.supercontig_452.3, gevm.TU.contig_33091.1, evm.TU.supercontig_599.2, evm.TU.supercontig_37.152, gevm.TU.contig_47904.1, evm.TU.supercontig_50.91, evm.TU.supercontig_67.19, evm.TU.supercontig_65.11, evm.TU.supercontig_987.2, evm.TU.supercontig_449.2, evm.TU.supercontig_49.24, evm.TU.supercontig_106.87,
evm.TU.supercontig_1.396, evm.TU.supercontig_108.41, evm.TU.contig_41629, gevm.TU.contig_44907.1, evm.TU.supercontig_54.39, evm.TU.supercontig_121.10, evm.TU.contig_47306, evm.TU.supercontig_55.185, gevm.TU.contig_43960.3, evm.TU.supercontig_211.31, evm.TU.contig_45748, evm.TU.supercontig_309.4, evm.TU.supercontig_16.125, evm.TU.supercontig_897.2, evm.TU.supercontig_48.121, evm.TU.supercontig_563.1, evm.TU.supercontig_2328.2, evm.TU.supercontig_7.138, evm.TU.supercontig_456.1, evm.TU.supercontig_3.17, evm.TU.contig_41363, evm.TU.supercontig_8.179, evm.TU.supercontig_119.11, evm.TU.supercontig_29.144, evm.TU.supercontig_104.18,
evm.TU.supercontig_29.59, evm.TU.supercontig_144.24, evm.TU.supercontig_1.357, evm.TU.supercontig_108.42, evm.TU.supercontig_29.81, evm.TU.supercontig_9.67, evm.TU.supercontig_1633.1, evm.TU.supercontig_70.82, evm.TU.contig_39307, evm.TU.supercontig_117.25, evm.TU.supercontig_72.36, evm.TU.supercontig_9.377, evm.TU.supercontig_98.51, evm.TU.supercontig_599.1, evm.TU.supercontig_3.131, evm.TU.supercontig_178.30, evm.TU.supercontig_26.271, gevm.TU.contig_46398.2, evm.TU.supercontig_20.103, evm.TU.contig_39996, evm.TU.supercontig_20.138, evm.TU.supercontig_390.8, evm.TU.supercontig_104.46, evm.TU.supercontig_14.83, evm.TU.supercontig_19.68,
evm.TU.supercontig_719.1, evm.TU.contig_37017, evm.TU.supercontig_84.84, evm.TU.supercontig_111.35, evm.TU.supercontig_5.279, evm.TU.supercontig_22.73, evm.TU.supercontig_59.130, evm.TU.supercontig_51.48, evm.TU.supercontig_192.16, gevm.TU.contig_43960.1, evm.TU.contig_46962, gevm.TU.contig_47904.2, gevm.TU.contig_47904.3, evm.TU.supercontig_27.152, evm.TU.contig_47160, evm.TU.supercontig_24.6, evm.TU.supercontig_34.120, gevm.TU.contig_27553.2, evm.TU.supercontig_571.3, evm.TU.contig_46304, evm.TU.supercontig_40.50, evm.TU.contig_37289, evm.TU.supercontig_77.44, evm.TU.supercontig_59.102, evm.TU.supercontig_25.110,
evm.TU.supercontig_2.97, evm.TU.contig_47802, evm.TU.supercontig_31.3, evm.TU.supercontig_107.83, evm.TU.supercontig_46.170, evm.TU.supercontig_24.15, evm.TU.supercontig_16.124, evm.TU.supercontig_10.112, evm.TU.supercontig_102.17, evm.TU.supercontig_91.53, evm.TU.supercontig_8.28, gevm.TU.contig_44907.2, evm.TU.supercontig_2298.2, evm.TU.supercontig_30.68, evm.TU.supercontig_1007.2, evm.TU.supercontig_48.234, evm.TU.supercontig_122.15, evm.TU.supercontig_88.48, evm.TU.supercontig_259.3, evm.TU.supercontig_84.29, evm.TU.supercontig_94.71, evm.TU.supercontig_8.250, evm.TU.supercontig_98.52, evm.TU.contig_45881, evm.TU.supercontig_70.50,
gevm.TU.contig_46027.2, evm.TU.supercontig_137.13, evm.TU.contig_41548, evm.TU.contig_42099, evm.TU.supercontig_87.74, evm.TU.supercontig_714.1, evm.TU.supercontig_563.3, evm.TU.supercontig_41.87, gevm.TU.contig_46398.1, evm.TU.supercontig_56.79, evm.TU.supercontig_3868.1, evm.TU.supercontig_122.1, evm.TU.contig_37496, evm.TU.supercontig_35.80, evm.TU.supercontig_80.111, evm.TU.supercontig_2298.3, evm.TU.supercontig_120.36, evm.TU.supercontig_26.204, evm.TU.contig_39463, evm.TU.supercontig_315.1, evm.TU.supercontig_136.70, evm.TU.supercontig_64.111, evm.TU.contig_41012, evm.TU.contig_42064, evm.TU.supercontig_9.376,
evm.TU.supercontig_688.1, evm.TU.supercontig_174.9, evm.TU.contig_42694, evm.TU.supercontig_21.100, evm.TU.supercontig_42.113, evm.TU.supercontig_50.164, evm.TU.contig_45675, evm.TU.supercontig_37.132, evm.TU.supercontig_147.17, evm.TU.supercontig_194.1, evm.TU.supercontig_93.16, evm.TU.supercontig_0.84, evm.TU.supercontig_37.83, evm.TU.supercontig_159.28, evm.TU.contig_35494, evm.TU.supercontig_10.270, evm.TU.supercontig_21.145, evm.TU.supercontig_2112.1, evm.TU.supercontig_2.292, evm.TU.supercontig_8.142, evm.TU.supercontig_7.53, evm.TU.supercontig_78.75, evm.TU.contig_37812, evm.TU.supercontig_309.6, evm.TU.supercontig_23.52,
evm.TU.supercontig_415.2, evm.TU.supercontig_1366.2, evm.TU.contig_47258, evm.TU.supercontig_50.166, evm.TU.supercontig_7.132, evm.TU.supercontig_25.175, evm.TU.supercontig_84.39, evm.TU.supercontig_59.61, evm.TU.supercontig_2.110, evm.TU.contig_45355, evm.TU.supercontig_10.157, evm.TU.supercontig_75.95, evm.TU.supercontig_70.110, evm.TU.supercontig_27.186, evm.TU.supercontig_134.1, evm.TU.supercontig_13.226, evm.TU.supercontig_5.114, evm.TU.supercontig_120.14, evm.TU.supercontig_146.33, evm.TU.supercontig_77.104, evm.TU.contig_47210, evm.TU.supercontig_263.28, evm.TU.supercontig_113.32, evm.TU.contig_39373, evm.TU.supercontig_38.10,
evm.TU.contig_35575, evm.TU.supercontig_85.5, evm.TU.supercontig_18.107, evm.TU.supercontig_26.258, gevm.TU.contig_44423.1, evm.TU.supercontig_84.86, evm.TU.supercontig_2.303, evm.TU.supercontig_77.37, evm.TU.supercontig_28.160, evm.TU.supercontig_226.4, evm.TU.supercontig_96.44, evm.TU.contig_37165, evm.TU.supercontig_18.69, evm.TU.supercontig_50.34, evm.TU.supercontig_12.160, evm.TU.contig_31184, evm.TU.supercontig_1383.2, evm.TU.supercontig_81.51, evm.TU.supercontig_121.13, evm.TU.supercontig_8.113, evm.TU.contig_35235, evm.TU.supercontig_5.247, evm.TU.supercontig_1.186, evm.TU.contig_44595, evm.TU.supercontig_30.135,
evm.TU.supercontig_3.126, evm.TU.supercontig_360.1, evm.TU.supercontig_38.58, evm.TU.supercontig_127.19, evm.TU.supercontig_177.15, gevm.TU.contig_44423.2, evm.TU.supercontig_3.387, gevm.TU.contig_38712.2, evm.TU.supercontig_3.152, evm.TU.supercontig_21.130, evm.TU.supercontig_6.261, evm.TU.supercontig_34.106, evm.TU.supercontig_43.54, evm.TU.supercontig_440.1, gevm.TU.contig_43791.1, evm.TU.supercontig_159.29, evm.TU.supercontig_79.26, gevm.TU.contig_27934.2, evm.TU.supercontig_4056.1, evm.TU.supercontig_31.2, evm.TU.supercontig_112.34, evm.TU.supercontig_1.219, evm.TU.supercontig_46.113, evm.TU.supercontig_49.25, evm.TU.supercontig_86.11,
evm.TU.supercontig_120.33, gevm.TU.contig_33091.2, evm.TU.supercontig_26.256, evm.TU.supercontig_38.13, evm.TU.contig_34334, evm.TU.supercontig_16.122, evm.TU.contig_46928, evm.TU.contig_43599, evm.TU.contig_37877, evm.TU.supercontig_1430.2, evm.TU.supercontig_28.94, evm.TU.supercontig_44.50, gevm.TU.contig_44423.3, evm.TU.supercontig_136.32, evm.TU.contig_47690, evm.TU.contig_45670, evm.TU.supercontig_301.6, evm.TU.contig_38520, evm.TU.supercontig_13.232, evm.TU.supercontig_155.19, evm.TU.contig_40514, evm.TU.supercontig_170.16, evm.TU.supercontig_2.165, evm.TU.supercontig_12.273, evm.TU.supercontig_0.111,
evm.TU.supercontig_152.3, evm.TU.supercontig_6.347, gevm.TU.contig_42550.2, evm.TU.supercontig_711.1
